Multi-process regulation > calcium-dependent signalling
Triticum turgidum, MapMan bin assignment (PLAZA 5.0)

Identifier: 27.7
Parent bin: Multi-process regulation
Child terms with annotated genes: Multi-process regulation > calcium-dependent signalling > calcium sensor (CaM) (11); Multi-process regulation > calcium-dependent signalling > calcium sensor (CML) (115); Multi-process regulation > calcium-dependent signalling > SnRK2-interacting calcium sensor activities (11); Multi-process regulation > calcium-dependent signalling > calcium sensor and kinase (CPK) (48); Multi-process regulation > calcium-dependent signalling > calcium sensor and kinase (CCaMK) (2); Multi-process regulation > calcium-dependent signalling > CBL-CIPK calcium sensor and kinase complex (74)

Multi-process regulation > calcium-dependent signalling > calcium sensor (CaM) (11):
TRITD3Av1G090010, TRITD3Bv1G187440, TRITD3Bv1G096250, TRITD3Av1G097670, TRITD2Bv1G032910, TRITD3Av1G206980, TRITD4Bv1G111850, TRITD1Bv1G173390, TRITD3Bv1G092510, TRITD4Av1G064220, TRITD2Av1G025270

Multi-process regulation > calcium-dependent signalling > calcium sensor (CML) (115):
TRITD1Av1G046490, TRITD1Av1G072420, TRITD1Av1G127350, TRITD1Av1G154670, TRITD1Av1G179260, TRITD1Av1G184730, TRITD1Av1G185170, TRITD1Av1G220930, TRITD1Av1G223730, TRITD1Av1G227430, TRITD1Av1G227440, TRITD1Bv1G122850, TRITD1Bv1G141430, TRITD1Bv1G173150, TRITD1Bv1G173390, TRITD1Bv1G220680, TRITD1Bv1G225200, TRITD1Bv1G225210, TRITD1Bv1G225220, TRITD2Av1G025270, TRITD2Av1G027660, TRITD2Av1G052890, TRITD2Av1G072210, TRITD2Av1G089830, TRITD2Av1G210410,
TRITD2Bv1G032910, TRITD2Bv1G064550, TRITD2Bv1G081010, TRITD2Bv1G125010, TRITD2Bv1G174660, TRITD3Av1G008800, TRITD3Av1G090010, TRITD3Av1G097670, TRITD3Av1G149200, TRITD3Av1G193900, TRITD3Av1G195170, TRITD3Av1G195180, TRITD3Av1G206390, TRITD3Av1G206980, TRITD3Av1G214640, TRITD3Av1G266950, TRITD3Av1G267270, TRITD3Av1G271120, TRITD3Bv1G011780, TRITD3Bv1G092510, TRITD3Bv1G096250, TRITD3Bv1G126820, TRITD3Bv1G132580, TRITD3Bv1G177500, TRITD3Bv1G187440,
TRITD3Bv1G199090, TRITD3Bv1G261250, TRITD3Bv1G261330, TRITD3Bv1G261740, TRITD3Bv1G266170, TRITD3Bv1G266230, TRITD3Bv1G266250, TRITD4Av1G064220, TRITD4Av1G068480, TRITD4Av1G142800, TRITD4Av1G142830, TRITD4Av1G143320, TRITD4Av1G146070, TRITD4Av1G146780, TRITD4Av1G146980, TRITD4Av1G159660, TRITD4Av1G250410, TRITD4Bv1G057080, TRITD4Bv1G057530, TRITD4Bv1G057840, TRITD4Bv1G059430, TRITD4Bv1G111850, TRITD5Av1G026200, TRITD5Av1G069780, TRITD5Av1G086470,
TRITD5Av1G104510, TRITD5Av1G106500, TRITD5Av1G149250, TRITD5Av1G172390, TRITD5Av1G188900, TRITD5Av1G202060, TRITD5Av1G208520, TRITD5Av1G215700, TRITD5Bv1G055070, TRITD5Bv1G084730, TRITD5Bv1G085810, TRITD5Bv1G086780, TRITD5Bv1G087630, TRITD5Bv1G138590, TRITD5Bv1G163260, TRITD5Bv1G180360, TRITD5Bv1G197120, TRITD5Bv1G212090, TRITD5Bv1G226960, TRITD6Av1G063910, TRITD6Av1G183880, TRITD6Av1G226510, TRITD6Bv1G072590, TRITD6Bv1G173560, TRITD6Bv1G228020,
TRITD7Av1G012200, TRITD7Av1G039490, TRITD7Av1G039610, TRITD7Av1G165740, TRITD7Av1G205520, TRITD7Av1G262500, TRITD7Av1G266500, TRITD7Av1G266530, TRITD7Av1G266540, TRITD7Bv1G012890, TRITD7Bv1G013400, TRITD7Bv1G123650, TRITD7Bv1G159670, TRITD7Bv1G212610, TRITD7Bv1G218880

Multi-process regulation > calcium-dependent signalling > SnRK2-interacting calcium sensor activities (11):
TRITD5Av1G158820, TRITD4Bv1G135440, TRITD5Av1G158870, TRITD2Bv1G208060, TRITD5Bv1G223650, TRITD5Av1G224260, TRITD5Bv1G147230, TRITD5Bv1G147170, TRITD2Av1G246270, TRITD5Bv1G148130, TRITD4Av1G034690

Multi-process regulation > calcium-dependent signalling > calcium sensor and kinase (CPK) (48):
TRITD1Av1G179260 TRITD6Av1G167090 TRITD2Bv1G220540 TRITD5Av1G236860 TRITD1Bv1G173850 TRITD3Av1G149200 TRITD4Av1G146980 TRITD2Av1G072210 TRITD3Bv1G187000 TRITD6Av1G023640 TRITD3Av1G214640 TRITD2Av1G121420 TRITD5Bv1G066270 TRITD1Bv1G220680 TRITD5Av1G105880 TRITD4Bv1G057080 TRITD5Bv1G163260 TRITD7Av1G109150 TRITD5Bv1G059930 TRITD2Bv1G081010 TRITD4Bv1G183290 TRITD5Bv1G087630 TRITD6Bv1G032590 TRITD5Av1G172390 TRITD4Bv1G042820
TRITD3Bv1G132580 TRITD5Av1G215700 TRITD2Bv1G125010 TRITD5Bv1G226960 TRITD6Bv1G152310 TRITD5Bv1G055070 TRITD6Av1G226510 TRITD6Bv1G228020 TRITD3Av1G206390 TRITD3Bv1G199090 TRITD2Bv1G093740 TRITD5Av1G086470 TRITD4Av1G159660 TRITD5Bv1G212040 TRITD2Av1G258190 TRITD2Bv1G201610 TRITD5Av1G228010 TRITD4Av1G198600 TRITD1Bv1G165690 TRITD2Av1G239850 TRITD5Bv1G212090 TRITD7Bv1G083280 TRITD2Av1G133150

Multi-process regulation > calcium-dependent signalling > calcium sensor and kinase (CCaMK) (2):
TRITD1Av1G184730 TRITD1Bv1G173150

Multi-process regulation > calcium-dependent signalling > CBL-CIPK calcium sensor and kinase complex (74):
TRITD7Bv1G157470, TRITD3Bv1G056130, TRITD3Bv1G017060, TRITD1Bv1G038160, TRITD6Av1G055860, TRITD1Bv1G151110, TRITD1Bv1G189370, TRITD1Av1G138820, TRITD3Av1G191580, TRITD2Bv1G032930, TRITD2Bv1G122190, TRITD5Av1G026500, TRITD4Bv1G203360, TRITD3Bv1G195320, TRITD4Av1G072180, TRITD5Av1G237590, TRITD1Av1G199350, TRITD4Bv1G111600, TRITD1Bv1G185360, TRITD3Av1G052120, TRITD4Bv1G182520, TRITD1Av1G194670, TRITD1Bv1G038220, TRITD3Bv1G121400, TRITD1Av1G182120,
TRITD1Bv1G194230, TRITD1Av1G028970, TRITD4Bv1G046280, TRITD6Av1G045160, TRITD3Bv1G174030, TRITD2Bv1G058000, TRITD2Av1G044340, TRITD1Bv1G189690, TRITD4Bv1G049240, TRITD3Bv1G190960, TRITD3Av1G013810, TRITD6Bv1G066770, TRITD1Av1G029130, TRITD4Bv1G023460, TRITD2Bv1G247610, TRITD3Av1G212750, TRITD5Bv1G029010, TRITD3Bv1G063790, TRITD1Av1G202220, TRITD1Bv1G194200, TRITD1Bv1G132830, TRITD1Av1G165570, TRITD4Av1G148390, TRITD2Av1G028770, TRITD5Bv1G076480,
TRITD1Bv1G193960, TRITD4Av1G064230, TRITD5Bv1G133150, TRITD4Av1G152750, TRITD2Bv1G037620, TRITD5Bv1G133250, TRITD5Av1G143220, TRITD2Av1G025290, TRITD2Av1G137450, TRITD5Av1G093590, TRITD3Bv1G174140, TRITD7Av1G204030, TRITD3Av1G132180, TRITD7Bv1G155170, TRITD4Bv1G057520, TRITD4Av1G146770, TRITD5Av1G112430, TRITD6Bv1G058210, TRITD2Bv1G037460, TRITD5Av1G029330, TRITD3Av1G191600, TRITD5Av1G254480, TRITD4Av1G181930, TRITD3Av1G121900
